Cell cycle organisation > DNA replication > elongation > DNA-tracking platform > PCNA sliding clamp loader complex > component RFC5
Salvia bowleyana, MapMan bin assignment (PLAZA 5.0)

Identifier: 13.2.3.4.2.5
Parent bin: Cell cycle organisation > DNA replication > elongation > DNA-tracking platform > PCNA sliding clamp loader complex

Genes assigned to this bin (1):
- SalBow7G2997
